Solute transport > carrier-mediated transport > fatty acid transporter (FAX)
Selaginella moellendorffii, MapMan bin assignment (PLAZA 5.0)

Identifier: 24.2.21
Parent bin: Solute transport > carrier-mediated transport

Genes assigned to this bin (3):
- SMO270G0016
- SMO351G0348
- SMO347G0418
